Organism: Prosthecobacter fusiformis. Proteins placed by automatic annotation (unreviewed entries).

Sub-pathway: IMP from 5-formamido-1-(5-phospho-D-ribosyl)imidazole-4-carboxamide
Step 1 of 1: IMP cyclohydrolase (EC 3.5.4.10); phosphoribosylaminoimidazolecarboxamide formyltransferase (EC 2.1.2.3). Genes: purH (EI77_01428, A0A4R7S3J5)
  IMP + H2O = 5-formamido-1-(5-phospho-D-ribosyl)imidazole-4-carboxamide [RHEA:18445]
  (6R)-10-formyltetrahydrofolate + 5-amino-1-(5-phospho-beta-D-ribosyl)imidazole-4-carboxamide = 5-formamido-1-(5-phospho-D-ribosyl)imidazole-4-carboxamide + (6S)-5,6,7,8-tetrahydrofolate [RHEA:22192]

Sub-pathway: N(1)-(5-phospho-D-ribosyl)glycinamide from 5-phospho-alpha-D-ribose 1-diphosphate
Step 2 of 2: phosphoribosylamine--glycine ligase (EC 6.3.4.13). Genes: purD (EI77_03288, A0A4R7RRI2)
  5-phospho-beta-D-ribosylamine + glycine + ATP = N(1)-(5-phospho-beta-D-ribosyl)glycinamide + ADP + phosphate + H(+) [RHEA:17453]

Sub-pathway: N(2)-formyl-N(1)-(5-phospho-D-ribosyl)glycinamide from N(1)-(5-phospho-D-ribosyl)glycinamide (10-formyl THF route)
Step 1 of 1: phosphoribosylglycinamide formyltransferase 1 (EC 2.1.2.2). Genes: purN (EI77_01787, A0A4R7S7V1)
  N(1)-(5-phospho-beta-D-ribosyl)glycinamide + (6R)-10-formyltetrahydrofolate = N(2)-formyl-N(1)-(5-phospho-beta-D-ribosyl)glycinamide + (6S)-5,6,7,8-tetrahydrofolate + H(+) [RHEA:15053]

Sub-pathway: N(2)-formyl-N(1)-(5-phospho-D-ribosyl)glycinamide from N(1)-(5-phospho-D-ribosyl)glycinamide (formate route)
Step 1 of 1: phosphoribosylglycinamide formyltransferase 2 (EC 6.3.1.21). Genes: purT (EI77_04688, A0A4R7RI37)
  N(1)-(5-phospho-beta-D-ribosyl)glycinamide + formate + ATP = N(2)-formyl-N(1)-(5-phospho-beta-D-ribosyl)glycinamide + ADP + phosphate + H(+) [RHEA:24829]

Sub-pathway: 5-amino-1-(5-phospho-D-ribosyl)imidazole from N(2)-formyl-N(1)-(5-phospho-D-ribosyl)glycinamide
Step 1 of 2: phosphoribosylformylglycinamidine synthase (EC 6.3.5.3). Genes: purL (EI77_00577, A0A4R7SQS4)
  N(2)-formyl-N(1)-(5-phospho-beta-D-ribosyl)glycinamide + L-glutamine + ATP + H2O = 2-formamido-N(1)-(5-O-phospho-beta-D-ribosyl)acetamidine + L-glutamate + ADP + phosphate + H(+) [RHEA:17129]
Step 2 of 2: phosphoribosylformylglycinamidine cyclo-ligase (EC 6.3.3.1). Genes: EI77_03172 (A0A4R7RTE3)
  2-formamido-N(1)-(5-O-phospho-beta-D-ribosyl)acetamidine + ATP = 5-amino-1-(5-phospho-beta-D-ribosyl)imidazole + ADP + phosphate + H(+) [RHEA:23032]

Sub-pathway: 5-amino-1-(5-phospho-D-ribosyl)imidazole-4-carboxylate from 5-amino-1-(5-phospho-D-ribosyl)imidazole (N5-CAIR route)
Step 1 of 2: 5-(carboxyamino)imidazole ribonucleotide synthase (EC 6.3.4.18). Genes: purK (EI77_01447, A0A4R7S3S2)
  5-amino-1-(5-phospho-beta-D-ribosyl)imidazole + hydrogencarbonate + ATP = 5-carboxyamino-1-(5-phospho-D-ribosyl)imidazole + ADP + phosphate + 2 H(+) [RHEA:19317]
Step 2 of 2: 5-(carboxyamino)imidazole ribonucleotide mutase (EC 5.4.99.18). Genes: purE (EI77_01441, A0A4R7S6C0)
  5-carboxyamino-1-(5-phospho-D-ribosyl)imidazole + H(+) = 5-amino-1-(5-phospho-D-ribosyl)imidazole-4-carboxylate [RHEA:13193]

Sub-pathway: 5-amino-1-(5-phospho-D-ribosyl)imidazole-4-carboxamide from 5-amino-1-(5-phospho-D-ribosyl)imidazole-4-carboxylate
Step 1 of 2: phosphoribosylaminoimidazolesuccinocarboxamide synthase (EC 6.3.2.6). Genes: EI77_01577 (A0A4R7S5E9)
  5-amino-1-(5-phospho-D-ribosyl)imidazole-4-carboxylate + L-aspartate + ATP = (2S)-2-[5-amino-1-(5-phospho-beta-D-ribosyl)imidazole-4-carboxamido]succinate + ADP + phosphate + 2 H(+) [RHEA:22628]
Step 2 of 2: adenylosuccinate lyase (EC 4.3.2.2). Genes: EI77_04160 (A0A4R7RMR5)
  N(6)-(1,2-dicarboxyethyl)-AMP = fumarate + AMP [RHEA:16853]
  (2S)-2-[5-amino-1-(5-phospho-beta-D-ribosyl)imidazole-4-carboxamido]succinate = 5-amino-1-(5-phospho-beta-D-ribosyl)imidazole-4-carboxamide + fumarate [RHEA:23920]

Sub-pathway: formate from 10-formyl-5,6,7,8-tetrahydrofolate
Step 1 of 1: formyltetrahydrofolate deformylase (EC 3.5.1.10). Genes: purU (EI77_04432, A0A4R7RKQ7)
  (6R)-10-formyltetrahydrofolate + H2O = (6S)-5,6,7,8-tetrahydrofolate + formate + H(+) [RHEA:19833]

Pathway: IMP biosynthesis via de novo pathway (purine metabolism) in Prosthecobacter fusiformis.
